Organism: Collichthys lucidus. Proteins placed by automatic annotation (unreviewed entries).

Member: medium-chain acyl-CoA dehydrogenase (EC 1.3.8.7). Genes: D9C73_014178 (A0A4V6AQ90)
  hexanoyl-CoA + oxidized [electron-transfer flavoprotein] + H(+) = (2E)-hexenoyl-CoA + reduced [electron-transfer flavoprotein] [RHEA:43464]
  oxidized [electron-transfer flavoprotein] + hexadecanoyl-CoA + H(+) = (2E)-hexadecenoyl-CoA + reduced [electron-transfer flavoprotein] [RHEA:43448]
  tetradecanoyl-CoA + oxidized [electron-transfer flavoprotein] + H(+) = (2E)-tetradecenoyl-CoA + reduced [electron-transfer flavoprotein] [RHEA:47316]
  dodecanoyl-CoA + oxidized [electron-transfer flavoprotein] + H(+) = (2E)-dodecenoyl-CoA + reduced [electron-transfer flavoprotein] [RHEA:47296]
  a medium-chain 2,3-saturated fatty acyl-CoA + oxidized [electron-transfer flavoprotein] + H(+) = a medium-chain (2E)-enoyl-CoA + reduced [electron-transfer flavoprotein] [RHEA:14477]
  pentanoyl-CoA + oxidized [electron-transfer flavoprotein] + H(+) = (2E)-pentenoyl-CoA + reduced [electron-transfer flavoprotein] [RHEA:43456]
  decanoyl-CoA + oxidized [electron-transfer flavoprotein] + H(+) = (2E)-decenoyl-CoA + reduced [electron-transfer flavoprotein] [RHEA:48176]
  octanoyl-CoA + oxidized [electron-transfer flavoprotein] + H(+) = (2E)-octenoyl-CoA + reduced [electron-transfer flavoprotein] [RHEA:48180]
Member: long-chain-acyl-CoA dehydrogenase (EC 1.3.8.8). Genes: D9C73_000693 (A0A4U5TY60)
  hexanoyl-CoA + oxidized [electron-transfer flavoprotein] + H(+) = (2E)-hexenoyl-CoA + reduced [electron-transfer flavoprotein] [RHEA:43464]
  oxidized [electron-transfer flavoprotein] + hexadecanoyl-CoA + H(+) = (2E)-hexadecenoyl-CoA + reduced [electron-transfer flavoprotein] [RHEA:43448]
  tetradecanoyl-CoA + oxidized [electron-transfer flavoprotein] + H(+) = (2E)-tetradecenoyl-CoA + reduced [electron-transfer flavoprotein] [RHEA:47316]
  dodecanoyl-CoA + oxidized [electron-transfer flavoprotein] + H(+) = (2E)-dodecenoyl-CoA + reduced [electron-transfer flavoprotein] [RHEA:47296]
  decanoyl-CoA + oxidized [electron-transfer flavoprotein] + H(+) = (2E)-decenoyl-CoA + reduced [electron-transfer flavoprotein] [RHEA:48176]
  octanoyl-CoA + oxidized [electron-transfer flavoprotein] + H(+) = (2E)-octenoyl-CoA + reduced [electron-transfer flavoprotein] [RHEA:48180]
  a long-chain 2,3-saturated fatty acyl-CoA + oxidized [electron-transfer flavoprotein] + H(+) = a long-chain (2E)-enoyl-CoA + reduced [electron-transfer flavoprotein] [RHEA:17721]
  octadecanoyl-CoA + oxidized [electron-transfer flavoprotein] + H(+) = (2E)-octadecenoyl-CoA + reduced [electron-transfer flavoprotein] [RHEA:47240]
  oxidized [electron-transfer flavoprotein] + (9Z)-octadecenoyl-CoA + H(+) = (2E,9Z)-octadecadienoyl-CoA + reduced [electron-transfer flavoprotein] [RHEA:47300]
  eicosanoyl-CoA + oxidized [electron-transfer flavoprotein] + H(+) = (2E)-eicosenoyl-CoA + reduced [electron-transfer flavoprotein] [RHEA:47236]
  docosanoyl-CoA + oxidized [electron-transfer flavoprotein] + H(+) = (2E)-docosenoyl-CoA + reduced [electron-transfer flavoprotein] [RHEA:47228]
  (5Z)-tetradecenoyl-CoA + oxidized [electron-transfer flavoprotein] + H(+) = (2E,5Z)-tetradecadienoyl-CoA + reduced [electron-transfer flavoprotein] [RHEA:47448]
  tetracosanoyl-CoA + oxidized [electron-transfer flavoprotein] + H(+) = (2E)-tetracosenoyl-CoA + reduced [electron-transfer flavoprotein] [RHEA:47232]
Member: long-chain-acyl-CoA dehydrogenase (EC 1.3.8.8). Genes: D9C73_000685 (A0A4U5TZ31)
  hexanoyl-CoA + oxidized [electron-transfer flavoprotein] + H(+) = (2E)-hexenoyl-CoA + reduced [electron-transfer flavoprotein] [RHEA:43464]
  tetradecanoyl-CoA + oxidized [electron-transfer flavoprotein] + H(+) = (2E)-tetradecenoyl-CoA + reduced [electron-transfer flavoprotein] [RHEA:47316]
  oxidized [electron-transfer flavoprotein] + hexadecanoyl-CoA + H(+) = (2E)-hexadecenoyl-CoA + reduced [electron-transfer flavoprotein] [RHEA:43448]
  dodecanoyl-CoA + oxidized [electron-transfer flavoprotein] + H(+) = (2E)-dodecenoyl-CoA + reduced [electron-transfer flavoprotein] [RHEA:47296]
  decanoyl-CoA + oxidized [electron-transfer flavoprotein] + H(+) = (2E)-decenoyl-CoA + reduced [electron-transfer flavoprotein] [RHEA:48176]
  octanoyl-CoA + oxidized [electron-transfer flavoprotein] + H(+) = (2E)-octenoyl-CoA + reduced [electron-transfer flavoprotein] [RHEA:48180]
  a long-chain 2,3-saturated fatty acyl-CoA + oxidized [electron-transfer flavoprotein] + H(+) = a long-chain (2E)-enoyl-CoA + reduced [electron-transfer flavoprotein] [RHEA:17721]
  octadecanoyl-CoA + oxidized [electron-transfer flavoprotein] + H(+) = (2E)-octadecenoyl-CoA + reduced [electron-transfer flavoprotein] [RHEA:47240]
  oxidized [electron-transfer flavoprotein] + (9Z)-octadecenoyl-CoA + H(+) = (2E,9Z)-octadecadienoyl-CoA + reduced [electron-transfer flavoprotein] [RHEA:47300]
  eicosanoyl-CoA + oxidized [electron-transfer flavoprotein] + H(+) = (2E)-eicosenoyl-CoA + reduced [electron-transfer flavoprotein] [RHEA:47236]
  docosanoyl-CoA + oxidized [electron-transfer flavoprotein] + H(+) = (2E)-docosenoyl-CoA + reduced [electron-transfer flavoprotein] [RHEA:47228]
  (5Z)-tetradecenoyl-CoA + oxidized [electron-transfer flavoprotein] + H(+) = (2E,5Z)-tetradecadienoyl-CoA + reduced [electron-transfer flavoprotein] [RHEA:47448]
  tetracosanoyl-CoA + oxidized [electron-transfer flavoprotein] + H(+) = (2E)-tetracosenoyl-CoA + reduced [electron-transfer flavoprotein] [RHEA:47232]

Pathway: mitochondrial fatty acid beta-oxidation (lipid metabolism) in Collichthys lucidus.
